EMBL GEMs Frankia discariae BCU110501: Starch and sucrose metabolism
Organism: Frankia discariae BCU110501
3 reactions and 3 genes.
The model file names no subsystems; reactions are grouped by the subsystem or pathway that their identifiers have in BiGG, VMH, KEGG or MetaCyc, so a group may be only a fragment of its pathway.

- H2O + Cellobiose => 2 D-Glucose in the cytosol. Beta-glucosidase (EC 3.2.1.74), encoded by WP_018503457.1.
- H2O + Maltose => 2 D-Glucose in the cytosol. Alpha glucosidase (EC 3.2.1.20), encoded by WP_026239753.1.
- Maltose + Phosphate => D-Glucose + Beta D Glucose 1 phosphate in the cytosol. Maltose phosphorylase (EC 2.4.1.8), encoded by WP_018506213.1.